UMP biosynthesis via salvage pathway in Flagellimonas hadalis

Class: Pyrimidine metabolism. Proteins placed by automatic annotation (unreviewed entries).

Sub-pathway: UMP from uridine
Step 1 of 1: uridine/cytidine kinase (EC 2.7.1.48). Genes: FOT42_012690 (A0A5N5IRU2)
  uridine + ATP = UMP + ADP + H(+) [RHEA:16825]
  cytidine + ATP = CMP + ADP + H(+) [RHEA:24674]
